Organism: Equus caballus

Ligands in cell-cell communication lists:
1. CRP: listed by ConnectomeDB2025; inferred from the human pair; PMID 33790888, 27207525
2. FGL2: listed by ConnectomeDB2025; inferred from the human pair; PMID 38902261

Receptor: LOC102150150